Tetrahydrofolylpolyglutamate biosynthesis in Xylaria hypoxylon

Class: Cofactor biosynthesis. Proteins placed by automatic annotation (unreviewed entries).

Member: tetrahydrofolate synthase (EC 6.3.2.17). Genes: E0Z10_g3058 (A0A4Z0Z2U5), E0Z10_g3057 (A0A4Z0ZAR8)
  (6S)-5,6,7,8-tetrahydrofolyl-(gamma-L-Glu)(n) + L-glutamate + ATP = (6S)-5,6,7,8-tetrahydrofolyl-(gamma-L-Glu)(n+1) + ADP + phosphate + H(+) [RHEA:10580]
Other members. Genes: E0Z10_g4054 (A0A4Z0YZ05)
